RNA processing > pre-mRNA splicing > U6-associated LSm accessory ribonucleoprotein complex > component LSm3
Phyllostachys edulis, MapMan bin assignment (PLAZA 5.0)

Identifier: 16.2.3.3
Parent bin: RNA processing > pre-mRNA splicing > U6-associated LSm accessory ribonucleoprotein complex

Genes assigned to this bin (2):
- PH02Gene20139
- PH02Gene38196
